DTDP-L-rhamnose biosynthesis in Paenibacillus monticola

Class: Carbohydrate biosynthesis. Proteins placed by automatic annotation (unreviewed entries).

Member: dTDP-4-dehydrorhamnose 3,5-epimerase (EC 5.1.3.13). Genes: rfbC (GJB61_15435, A0A7X2H6L2)
  dTDP-4-dehydro-6-deoxy-alpha-D-glucose = dTDP-4-dehydro-beta-L-rhamnose [RHEA:16969]
Other members. Genes: rfbD (GJB61_15445, A0A7X2L217), GJB61_24115 (A0A7X2L440)
